IMP biosynthesis via de novo pathway in Rhinopithecus roxellana

Class: Purine metabolism. Proteins placed by automatic annotation (unreviewed entries).

Sub-pathway: 5-amino-1-(5-phospho-D-ribosyl)imidazole from N(2)-formyl-N(1)-(5-phospho-D-ribosyl)glycinamide
Step 2 of 2: phosphoribosylformylglycinamidine cyclo-ligase (EC 6.3.3.1); phosphoribosylamine--glycine ligase (EC 6.3.4.13); phosphoribosylglycinamide formyltransferase 1 (EC 2.1.2.2). Genes: GART (A0A2K6PGJ5)
  2-formamido-N(1)-(5-O-phospho-beta-D-ribosyl)acetamidine + ATP = 5-amino-1-(5-phospho-beta-D-ribosyl)imidazole + ADP + phosphate + H(+) [RHEA:23032]
  5-phospho-beta-D-ribosylamine + glycine + ATP = N(1)-(5-phospho-beta-D-ribosyl)glycinamide + ADP + phosphate + H(+) [RHEA:17453]
  N(1)-(5-phospho-beta-D-ribosyl)glycinamide + (6R)-10-formyltetrahydrofolate = N(2)-formyl-N(1)-(5-phospho-beta-D-ribosyl)glycinamide + (6S)-5,6,7,8-tetrahydrofolate + H(+) [RHEA:15053]

Sub-pathway: 5-amino-1-(5-phospho-D-ribosyl)imidazole-4-carboxamide from 5-amino-1-(5-phospho-D-ribosyl)imidazole-4-carboxylate
Step 1 of 2: phosphoribosylaminoimidazolesuccinocarboxamide synthase (EC 6.3.2.6); phosphoribosylaminoimidazole carboxylase (EC 4.1.1.21). Genes: PAICS (A0A2K6QWN2)
  5-amino-1-(5-phospho-D-ribosyl)imidazole-4-carboxylate + L-aspartate + ATP = (2S)-2-[5-amino-1-(5-phospho-beta-D-ribosyl)imidazole-4-carboxamido]succinate + ADP + phosphate + 2 H(+) [RHEA:22628]
  5-amino-1-(5-phospho-D-ribosyl)imidazole-4-carboxylate + H(+) = 5-amino-1-(5-phospho-beta-D-ribosyl)imidazole + CO2 [RHEA:10792]
Step 2 of 2: adenylosuccinate lyase (EC 4.3.2.2). Genes: ADSL (A0A2K6P388)
  N(6)-(1,2-dicarboxyethyl)-AMP = fumarate + AMP [RHEA:16853]
  (2S)-2-[5-amino-1-(5-phospho-beta-D-ribosyl)imidazole-4-carboxamido]succinate = 5-amino-1-(5-phospho-beta-D-ribosyl)imidazole-4-carboxamide + fumarate [RHEA:23920]
Step 2 of 2: adenylosuccinate lyase (EC 4.3.2.2). Genes: ADSL (A0A2K6P393)
  (2S)-2-[5-amino-1-(5-phospho-beta-D-ribosyl)imidazole-4-carboxamido]succinate = 5-amino-1-(5-phospho-beta-D-ribosyl)imidazole-4-carboxamide + fumarate [RHEA:23920]
  N(6)-(1,2-dicarboxyethyl)-AMP = fumarate + AMP [RHEA:16853]

Sub-pathway: IMP from 5-formamido-1-(5-phospho-D-ribosyl)imidazole-4-carboxamide
Step 1 of 1: IMP cyclohydrolase (EC 3.5.4.10); phosphoribosylaminoimidazolecarboxamide formyltransferase (EC 2.1.2.3). Genes: ENSRROG00000024282.1 (A0A2K6NP32), ENSRROG00000041264.1 (A0A2K6R3E1)
  IMP + H2O = 5-formamido-1-(5-phospho-D-ribosyl)imidazole-4-carboxamide [RHEA:18445]
  (6R)-10-formyltetrahydrofolate + 5-amino-1-(5-phospho-beta-D-ribosyl)imidazole-4-carboxamide = 5-formamido-1-(5-phospho-D-ribosyl)imidazole-4-carboxamide + (6S)-5,6,7,8-tetrahydrofolate [RHEA:22192]
  10-formyldihydrofolate + 5-amino-1-(5-phospho-beta-D-ribosyl)imidazole-4-carboxamide = 5-formamido-1-(5-phospho-D-ribosyl)imidazole-4-carboxamide + 7,8-dihydrofolate [RHEA:59144]

Sub-pathway: N(1)-(5-phospho-D-ribosyl)glycinamide from 5-phospho-alpha-D-ribose 1-diphosphate
Step 1 of 2: amidophosphoribosyltransferase (EC 2.4.2.14). Genes: PPAT (A0A2K6RMV5)
  5-phospho-beta-D-ribosylamine + L-glutamate + diphosphate = 5-phospho-alpha-D-ribose 1-diphosphate + L-glutamine + H2O [RHEA:14905]

Not placed at a step:
Other members. Genes: PFAS (A0A2K6RPV4)
